Organism: Edolisoma coerulescens. Proteins placed by automatic annotation (unreviewed entries).

Sub-pathway: creatine from L-arginine and glycine
Step 1 of 2: glycine amidinotransferase (EC 2.1.4.1). Genes: Gatm (EDOCOE_R10640, A0A7K9N6R2)
  L-arginine + glycine = guanidinoacetate + L-ornithine [RHEA:13201]

Pathway: creatine biosynthesis (amine and polyamine biosynthesis) in Edolisoma coerulescens.
